# DNA damage response > nucleotide excision repair (NER) > multi-functional TFIIh complex > core module > subunit SSL1

Organism: Sorghum bicolor
Source: MapMan bin assignment (PLAZA 5.0)

Genes assigned to this bin (1):
- LOC8064457 (general transcription factor IIH subunit 2)

Identifier: 14.6.3.2.2
Parent bin: DNA damage response > nucleotide excision repair (NER) > multi-functional TFIIh complex > core module
